Organism: Denitratisoma oestradiolicum DSM 16959, genome GCF_902813185.1 (Betaproteobacteria); 11 of 12 orthologous groups of one pathway present.

- ArgA, N-acetylglutamate synthase (COG1246; EC 2.3.1.1): DENOEST_RS15630 (WP_145771512.1, 440 aa)
- ArgJ, Glutamate N-acetyltransferase (ornithine transacetylase) (COG1364; EC 2.3.1.1;EC 2.3.1.35): DENOEST_RS02955 (WP_145769926.1, 412 aa)
- ArgB, N-acetylglutamate kinase (COG0548; EC 2.7.2.8): DENOEST_RS15630 (WP_145771512.1, 440 aa), DENOEST_RS16395 (WP_145769343.1, 294 aa)
- ArgC, N-acetyl-gamma-glutamylphosphate reductase (COG0002; EC 1.2.1.38): DENOEST_RS01645 (WP_145771460.1, 342 aa)
- ArgD, Acetylornithine aminotransferase (COG4992; EC 2.6.1.11;EC 2.6.1.17): DENOEST_RS03380 (WP_145770000.1, 390 aa), DENOEST_RS20470 (WP_145772071.1, 691 aa)
- ArgE, Acetylornithine deacetylase (COG0624; EC 3.5.1.16): DENOEST_RS05955 (WP_145771650.1, 423 aa), DENOEST_RS10925 (WP_145771316.1, 375 aa)
- CarA, Carbamoylphosphate synthase small subunit (COG0505; EC 6.3.5.5): DENOEST_RS11085 (WP_145771347.1, 375 aa)
- CarB, Carbamoylphosphate synthase large subunit (COG0458; EC 6.3.5.5): DENOEST_RS11080 (WP_145771346.1, 1072 aa)
- ArgF, Ornithine carbamoyltransferase (COG0078; EC 2.1.3.3): DENOEST_RS03385 (WP_145770001.1, 305 aa)
- ArgG, Argininosuccinate synthase (COG0137; EC 6.3.4.5): DENOEST_RS03390 (WP_145770002.1, 409 aa)
- ArgH, Argininosuccinate lyase (COG0165; EC 4.3.2.1): DENOEST_RS14520 (WP_145770761.1, 471 aa)
Not found in this genome: ArgD (COG0160)

Pathway or system: Arginine biosynthesis.
